Organism: Nocardioides zeae. Proteins placed by automatic annotation (unreviewed entries).

Member: UDP-N-acetylglucosamine diphosphorylase (EC 2.7.7.23); glucosamine-1-phosphate N-acetyltransferase (EC 2.3.1.157). Genes: glmU (G3T38_11455, A0A6P0HJK1)
  N-acetyl-alpha-D-glucosamine 1-phosphate + UTP + H(+) = UDP-N-acetyl-alpha-D-glucosamine + diphosphate [RHEA:13509]
  alpha-D-glucosamine 1-phosphate + acetyl-CoA = N-acetyl-alpha-D-glucosamine 1-phosphate + CoA + H(+) [RHEA:13725]

Pathway: LPS lipid A biosynthesis (bacterial outer membrane biogenesis) in Nocardioides zeae.
